Menaquinone biosynthesis in Limnospira indica PCC 8005

Genome GCF_000973065.1 (Cyanobacteriota); 8 of 12 orthologous groups present.

- MenF, Isochorismate synthase (COG1169; EC 5.4.4.2): XZ46_RS13045 (WP_006669574.1, 491 aa)
  chorismate = isochorismate
- MenD, 2-succinyl-5-enolpyruvyl-6-hydroxy-3-cyclohexene-1-carboxylate synthase (COG1165; EC 2.2.1.9): XZ46_RS13890 (WP_048895095.1, 580 aa)
  isochorismate + 2-oxoglutarate + H(+) = 5-enolpyruvoyl-6-hydroxy-2-succinyl-cyclohex-3-ene-1-carboxylate + CO2
- MenH, 2-succinyl-6-hydroxy-2,4-cyclohexadiene-1-carboxylate synthase (COG0596; EC 4.2.99.20): XZ46_RS01565 (WP_006621949.1, 280 aa), XZ46_RS04330 (WP_006621390.1, 304 aa), XZ46_RS06005 (WP_006670314.1, 290 aa), XZ46_RS07425 (WP_006670147.1, 315 aa), XZ46_RS07935 (WP_006620584.1, 313 aa), XZ46_RS07975 (WP_006620577.1, 199 aa), XZ46_RS08885 (WP_006620377.1, 292 aa), XZ46_RS13950 (WP_006670466.1, 282 aa), XZ46_RS14565 (WP_006625142.1, 290 aa), XZ46_RS15095 (WP_006625036.1, 264 aa), XZ46_RS15115 (WP_008048643.1, 277 aa), XZ46_RS15510 (WP_008048774.1, 301 aa), XZ46_RS17850 (WP_006624498.1, 281 aa), XZ46_RS18445 (WP_006624358.1, 294 aa), XZ46_RS18555 (WP_006624330.1, 324 aa), XZ46_RS18630 (WP_046321873.1, 301 aa), XZ46_RS21525 (WP_006623757.1, 295 aa), XZ46_RS21575 (WP_048895233.1, 290 aa), XZ46_RS23960 (WP_008055351.1, 268 aa), XZ46_RS27215 (WP_008056473.1, 249 aa)
  5-enolpyruvoyl-6-hydroxy-2-succinyl-cyclohex-3-ene-1-carboxylate = (1R,6R)-6-hydroxy-2-succinyl-cyclohexa-2,4-diene-1-carboxylate + pyruvate
- MenE/FadK, O-succinylbenzoic acid-CoA ligase (COG0318; EC 6.2.1.26): XZ46_RS02680 (WP_006621724.1, 593 aa), XZ46_RS02690 (WP_006621722.1, 602 aa), XZ46_RS14210 (WP_008051364.1, 465 aa)
  2-succinylbenzoate + ATP + CoA = 2-succinylbenzoyl-CoA + AMP + diphosphate
- MenB, 1,4-dihydroxy-2-naphthoyl-CoA synthase (COG0447; EC 4.1.3.36): XZ46_RS14790 (WP_006625102.1, 277 aa)
  2-succinylbenzoyl-CoA + H(+) = 1,4-dihydroxy-2-naphthoyl-CoA + H2O
- FadM, 1,4-dihydroxy-2-naphthoyl-CoA hydrolase (COG0824; EC 3.1.2.28): XZ46_RS08015 (WP_008049536.1, 155 aa), XZ46_RS12955 (WP_006625507.1, 136 aa)
  1,4-dihydroxy-2-naphthoyl-CoA + H2O = 1,4-dihydroxy-2-naphthoate + CoA + H(+)
- MenA, 1,4-dihydroxy-2-naphthoate polyprenyltransferase (COG1575; EC 2.5.1.74): XZ46_RS13055 (WP_048895422.1, 298 aa)
  an all-trans-polyprenyl diphosphate + 1,4-dihydroxy-2-naphthoate + H(+) = a 2-demethylmenaquinol + CO2 + diphosphate
- Add, 6-amino-6-deoxyfutalosine deaminase (COG1816; EC 3.5.4.40): XZ46_RS08785 (WP_008049781.1, 343 aa)
  6-amino-6-deoxyfutalosine + H2O + H(+) = futalosine + NH4(+)
Not found in this genome: MenC (COG1441), MqnA (COG1427), MtnN (COG0775), MqnD (COG2107)
